Chorismate biosynthesis in Desulfococcus multivorans DSM 2059

Class: Metabolic intermediate biosynthesis. Proteins placed by automatic annotation (unreviewed entries).

Sub-pathway: chorismate from D-erythrose 4-phosphate and phosphoenolpyruvate
Step 1 of 7: 3-deoxy-7-phosphoheptulonate synthase (EC 2.5.1.54). Genes: dsmv_0805 (S7UKH8)
  D-erythrose 4-phosphate + phosphoenolpyruvate + H2O = 7-phospho-2-dehydro-3-deoxy-D-arabino-heptonate + phosphate [RHEA:14717]
Step 2 of 7: 3-dehydroquinate synthase (EC 4.2.3.4). Genes: aroB (dsmv_0804, S7UPV1)
  7-phospho-2-dehydro-3-deoxy-D-arabino-heptonate = 3-dehydroquinate + phosphate [RHEA:21968]
Step 3 of 7: 3-dehydroquinate dehydratase (EC 4.2.1.10). Genes: aroQ (dsmv_1499, S7U0G2)
  3-dehydroquinate = 3-dehydroshikimate + H2O [RHEA:21096]
Step 4 of 7: shikimate dehydrogenase (NADP(+)) (EC 1.1.1.25). Genes: aroE (dsmv_0801, S7TCS9)
  shikimate + NADP(+) = 3-dehydroshikimate + NADPH + H(+) [RHEA:17737]
Step 5 of 7: shikimate kinase (EC 2.7.1.71). Genes: aroK (dsmv_1498, S7U1M5)
  shikimate + ATP = 3-phosphoshikimate + ADP + H(+) [RHEA:13121]
Step 6 of 7: 3-phosphoshikimate 1-carboxyvinyltransferase (EC 2.5.1.19). Genes: aroA (dsmv_0800, S7UKH4)
  3-phosphoshikimate + phosphoenolpyruvate = 5-O-(1-carboxyvinyl)-3-phosphoshikimate + phosphate [RHEA:21256]
Step 7 of 7: chorismate synthase (EC 4.2.3.5). Genes: aroC (dsmv_0799, S7UPU7)
  5-O-(1-carboxyvinyl)-3-phosphoshikimate = chorismate + phosphate [RHEA:21020]
